UMP biosynthesis via salvage pathway in Brevibacterium sanguinis

Class: Pyrimidine metabolism. Proteins placed by automatic annotation (unreviewed entries).

Sub-pathway: UMP from uracil
Step 1 of 1: uracil phosphoribosyltransferase (EC 2.4.2.9). Genes: upp (DFO65_1134, A0A366IGY8)
  UMP + diphosphate = 5-phospho-alpha-D-ribose 1-diphosphate + uracil [RHEA:13017]

Sub-pathway: UMP from uridine
Step 1 of 1: uridine/cytidine kinase (EC 2.7.1.48). Genes: DFO65_11327 (A0A366IDZ2)
  cytidine + ATP = CMP + ADP + H(+) [RHEA:24674]
  uridine + ATP = UMP + ADP + H(+) [RHEA:16825]
